IMP biosynthesis via salvage pathway in Flavobacterium rhamnosiphilum

Class: Purine metabolism. Proteins placed by automatic annotation (unreviewed entries).

Sub-pathway: IMP from hypoxanthine
Step 1 of 1: hypoxanthine phosphoribosyltransferase (EC 2.4.2.8). Genes: hpt (E0I26_13470, A0A4V2Z901)
  IMP + diphosphate = hypoxanthine + 5-phospho-alpha-D-ribose 1-diphosphate [RHEA:17973]
  GMP + diphosphate = guanine + 5-phospho-alpha-D-ribose 1-diphosphate [RHEA:25424]
